7,8-dihydroneopterin triphosphate biosynthesis in Corchorus capsularis

Class: Cofactor biosynthesis. Proteins placed by automatic annotation (unreviewed entries).

Sub-pathway: 7,8-dihydroneopterin triphosphate from GTP
Step 1 of 1: GTP cyclohydrolase I (EC 3.5.4.16). Genes: CCACVL1_21322 (A0A1R3H6S0)
  GTP + H2O = 7,8-dihydroneopterin 3'-triphosphate + formate + H(+) [RHEA:17473]
